# Aminoacyl-tRNA biosynthesis - Shewanella frigidimarina
KEGG pathway sfr00970
Organism: Shewanella frigidimarina (Prokaryotes > Bacteria > other Gammaproteobacteria > Shewanella)
Projected from a reference pathway through KEGG orthologs, so not all of it need apply to this organism.
Class: Genetic Information Processing > Translation

Reactions:
L-Tyrosine => L-Tyrosyl-tRNA(Tyr). ATP + L-Tyrosine + tRNA(Tyr) <=> AMP + Diphosphate + L-Tyrosyl-tRNA(Tyr) (R02918, EC 6.1.1.1). Catalysed by tyrosyl-tRNA synthetase: Sfri_2971.
L-Alanine => L-Alanyl-tRNA. ATP + L-Alanine + tRNA(Ala) <=> AMP + Diphosphate + L-Alanyl-tRNA (R03038, EC 6.1.1.7). Catalysed by alanyl-tRNA synthetase: Sfri_1063.
L-Arginine => L-Arginyl-tRNA(Arg). ATP + L-Arginine + tRNA(Arg) <=> AMP + Diphosphate + L-Arginyl-tRNA(Arg) (R03646, EC 6.1.1.19). Catalysed by arginyl-tRNA synthetase: Sfri_3762.
L-Asparagine => L-Asparaginyl-tRNA(Asn). ATP + L-Asparagine + tRNA(Asn) <=> AMP + Diphosphate + L-Asparaginyl-tRNA(Asn) (R03648, EC 6.1.1.22). Catalysed by asparaginyl-tRNA synthetase: Sfri_2169.
L-Cysteine => L-Cysteinyl-tRNA(Cys). ATP + L-Cysteine + tRNA(Cys) <=> AMP + Diphosphate + L-Cysteinyl-tRNA(Cys) (R03650, EC 6.1.1.16). Catalysed by cysteinyl-tRNA synthetase: Sfri_2599.
L-Glutamine => Glutaminyl-tRNA. ATP + L-Glutamine + tRNA(Gln) <=> AMP + Diphosphate + Glutaminyl-tRNA (R03652, EC 6.1.1.18). Catalysed by glutaminyl-tRNA synthetase: Sfri_2615.
Glycine => Glycyl-tRNA(Gly). ATP + Glycine + tRNA(Gly) <=> AMP + Diphosphate + Glycyl-tRNA(Gly) (R03654, EC 6.1.1.14). Catalysed by glycyl-tRNA synthetase alpha chain: Sfri_0007; glycyl-tRNA synthetase beta chain: Sfri_0006.
L-Histidine => L-Histidyl-tRNA(His). ATP + L-Histidine + tRNA(His) <=> AMP + Diphosphate + L-Histidyl-tRNA(His) (R03655, EC 6.1.1.21). Catalysed by histidyl-tRNA synthetase: Sfri_1117.
L-Isoleucine => L-Isoleucyl-tRNA(Ile). ATP + L-Isoleucine + tRNA(Ile) <=> AMP + Diphosphate + L-Isoleucyl-tRNA(Ile) (R03656, EC 6.1.1.5). Catalysed by isoleucyl-tRNA synthetase: Sfri_2890.
L-Leucine => L-Leucyl-tRNA. ATP + L-Leucine + tRNA(Leu) <=> AMP + Diphosphate + L-Leucyl-tRNA (R03657, EC 6.1.1.4). Catalysed by leucyl-tRNA synthetase: Sfri_0705.
L-Lysine => L-Lysyl-tRNA. ATP + L-Lysine + tRNA(Lys) <=> AMP + Diphosphate + L-Lysyl-tRNA (R03658, EC 6.1.1.6). Catalysed by lysyl-tRNA synthetase, class II: Sfri_0583.
L-Methionine => L-Methionyl-tRNA. ATP + L-Methionine + tRNA(Met) <=> AMP + Diphosphate + L-Methionyl-tRNA (R03659, EC 6.1.1.10). Catalysed by methionyl-tRNA synthetase: Sfri_2246.
L-Methionyl-tRNA + 10-Formyltetrahydrofolate <=> Tetrahydrofolate + N-Formylmethionyl-tRNA (R03940, EC 2.1.2.9). Catalysed by methionyl-tRNA formyltransferase: Sfri_0023.
L-Phenylalanine => L-Phenylalanyl-tRNA(Phe). ATP + L-Phenylalanine + tRNA(Phe) <=> AMP + Diphosphate + L-Phenylalanyl-tRNA(Phe) (R03660, EC 6.1.1.20). Catalysed by phenylalanyl-tRNA synthetase alpha chain: Sfri_1708; phenylalanyl-tRNA synthetase beta chain: Sfri_1709.
L-Proline => L-Prolyl-tRNA(Pro). ATP + L-Proline + tRNA(Pro) <=> AMP + Diphosphate + L-Prolyl-tRNA(Pro) (R03661, EC 6.1.1.15). Catalysed by prolyl-tRNA synthetase: Sfri_2753.
L-Serine => L-Seryl-tRNA(Ser). ATP + L-Serine + tRNA(Ser) <=> AMP + Diphosphate + L-Seryl-tRNA(Ser) (R03662, EC 6.1.1.11). Catalysed by seryl-tRNA synthetase: Sfri_1799.
L-Threonine => L-Threonyl-tRNA(Thr). ATP + L-Threonine + tRNA(Thr) <=> AMP + Diphosphate + L-Threonyl-tRNA(Thr) (R03663, EC 6.1.1.3). Catalysed by threonyl-tRNA synthetase: Sfri_2028.
L-Tryptophan => L-Tryptophanyl-tRNA(Trp). ATP + L-Tryptophan + tRNA(Trp) <=> AMP + Diphosphate + L-Tryptophanyl-tRNA(Trp) (R03664, EC 6.1.1.2). Catalysed by tryptophanyl-tRNA synthetase: Sfri_0383.
L-Valine => L-Valyl-tRNA(Val). ATP + L-Valine + tRNA(Val) <=> AMP + Diphosphate + L-Valyl-tRNA(Val) (R03665, EC 6.1.1.9). Catalysed by valyl-tRNA synthetase: Sfri_0916.
L-Aspartate => L-Aspartyl-tRNA(Asp). tRNA(Asp) + L-Aspartate + ATP <=> L-Aspartyl-tRNA(Asp) + Diphosphate + AMP (R05577, EC 6.1.1.12). Catalysed by aspartyl-tRNA synthetase: Sfri_2184.
L-Glutamate => L-Glutamyl-tRNA(Glu). tRNA(Glu) + L-Glutamate + ATP <=> L-Glutamyl-tRNA(Glu) + Diphosphate + AMP (R05578, EC 6.1.1.17). Catalysed by glutamyl-tRNA synthetase: Sfri_2714.
L-Serine => L-Seryl-tRNA(Sec). ATP + L-Serine + tRNA(Sec) <=> AMP + Diphosphate + L-Seryl-tRNA(Sec) (R08218, EC 6.1.1.11). Catalysed by seryl-tRNA synthetase: Sfri_1799.

Other genes on the map:
Sfri_R0111: tRNA-Ala [K14218]
Sfri_R0104: tRNA-Ala [K14218]
Sfri_R0006: tRNA-Ala [K14218]
Sfri_R0063: tRNA-Ala [K14218]
Sfri_R0126: tRNA-Ala [K14218]
Sfri_R0018: tRNA-Arg [K14219]
Sfri_R0051: tRNA-Arg [K14219]
Sfri_R0086: tRNA-Arg [K14219]
Sfri_R0046: tRNA-Arg [K14219]
Sfri_R0049: tRNA-Arg [K14219]
Sfri_R0047: tRNA-Arg [K14219]
Sfri_R0045: tRNA-Arg [K14219]
Sfri_R0076: tRNA-Asn [K14220]
Sfri_R0080: tRNA-Asn [K14220]
Sfri_R0077: tRNA-Asn [K14220]
Sfri_R0079: tRNA-Asn [K14220]
Sfri_R0078: tRNA-Asn [K14220]
Sfri_R0082: tRNA-Asp [K14221]
Sfri_R0130: tRNA-Asp [K14221]
Sfri_R0083: tRNA-Asp [K14221]
Sfri_R0016: tRNA-Asp [K14221]
Sfri_R0090: tRNA-Cys [K14222]
Sfri_R0071: tRNA-Cys [K14222]
Sfri_R0036: tRNA-Gln [K14223]
Sfri_R0037: tRNA-Gln [K14223]
Sfri_R0040: tRNA-Gln [K14223]
Sfri_R0105: tRNA-Glu [K14224]
Sfri_R0106: tRNA-Glu [K14224]
Sfri_R0107: tRNA-Glu [K14224]
Sfri_R0110: tRNA-Glu [K14224]
Sfri_R0108: tRNA-Glu [K14224]
Sfri_R0109: tRNA-Glu [K14224]
Sfri_R0070: tRNA-Gly [K14225]
Sfri_R0091: tRNA-Gly [K14225]
Sfri_R0117: tRNA-Gly [K14225]
Sfri_R0116: tRNA-Gly [K14225]
Sfri_R0115: tRNA-Gly [K14225]
Sfri_R0011: tRNA-Gly [K14225]
Sfri_R0019: tRNA-His [K14226]
Sfri_R0085: tRNA-His [K14226]
Sfri_R0005: tRNA-Ile [K14227]
Sfri_R0127: tRNA-Ile [K14227]
Sfri_R0062: tRNA-Ile [K14227]
Sfri_R0012: tRNA-Ile [K14227]
Sfri_R0035: tRNA-Leu [K14228]
Sfri_R0039: tRNA-Leu [K14228]
Sfri_R0041: tRNA-Leu [K14228]
Sfri_R0023: tRNA-Leu [K14228]
Sfri_R0072: tRNA-Leu [K14228]
Sfri_R0089: tRNA-Leu [K14228]
Sfri_R0053: tRNA-Leu [K14228]
Sfri_R0025: tRNA-Leu [K14228]
Sfri_R0054: tRNA-Lys [K14229]
Sfri_R0055: tRNA-Lys [K14229]
Sfri_R0056: tRNA-Lys [K14229]
Sfri_R0059: tRNA-Lys [K14229]
Sfri_R0057: tRNA-Lys [K14229]
Sfri_R0058: tRNA-Lys [K14229]
Sfri_R0038: tRNA-Met [K14230]
Sfri_R0034: tRNA-Met [K14230]
Sfri_R0114: tRNA-Met [K14230]
Sfri_R0042: tRNA-Met [K14230]
Sfri_R0093: tRNA-Met [K14230]
Sfri_R0094: tRNA-Met [K14230]
Sfri_R0095: tRNA-Met [K14230]
Sfri_R0096: tRNA-Met [K14230]
Sfri_R0097: tRNA-Met [K14230]
Sfri_R0026: tRNA-Phe [K14231]
Sfri_R0112: tRNA-Phe [K14231]
Sfri_R0020: tRNA-Pro [K14232]
Sfri_R0021: tRNA-Pro [K14232]
Sfri_R0087: tRNA-Pro [K14232]
Sfri_R0022: tRNA-Pro [K14232]
Sfri_R0084: tRNA-Pro [K14232]
Sfri_R0044: tRNA-Ser [K14233]
Sfri_R0048: tRNA-Ser [K14233]
Sfri_R0066: tRNA-Ser [K14233]
Sfri_R0118: tRNA-Ser [K14233]
Sfri_R0092: tRNA-Ser [K14233]
Sfri_R0075: tRNA-Ser [K14233]
Sfri_R0123: tRNA-Thr [K14234]
Sfri_R0009: tRNA-Thr [K14234]
Sfri_R0113: tRNA-Thr [K14234]
Sfri_R0033: tRNA-Trp [K14235]
Sfri_R0010: tRNA-Tyr [K14236]
Sfri_R0068: tRNA-Tyr [K14236]
Sfri_R0069: tRNA-Tyr [K14236]
Sfri_R0067: tRNA-Tyr [K14236]
Sfri_R0103: tRNA-Val [K14237]
Sfri_R0099: tRNA-Val [K14237]
Sfri_R0102: tRNA-Val [K14237]
Sfri_R0100: tRNA-Val [K14237]
Sfri_R0098: tRNA-Val [K14237]
Sfri_R0101: tRNA-Val [K14237]
Sfri_R0073: tRNA-Val [K14237]
Sfri_R0074: tRNA-Val [K14237]
